# RNA polymerase III transcription pathway

Organism: Mus musculus
Source: Rat Genome Database Pathway Ontology annotations
Evidence codes: ISO sequence orthology

The series of events governing the synthesis of transport/transfer RNA (tRNA) precursors, the small ribosomal rRNA and other small RNAs.

Genes annotated directly (39):
- Bdp1 (B double prime 1, subunit of RNA polymerase III transcription initiation factor IIIB): ISO PMID:20890107; ISO PMID:23031840
- Brf1 (BRF1, RNA polymerase III transcription initiation factor 90 kDa subunit): ISO PMID:20890107; ISO PMID:23031840
- Brf2 (BRF2, RNA polymerase III transcription initiation factor 50kDa subunit): ISO PMID:20890107; ISO PMID:23031840
- Crcp (calcitonin gene-related peptide-receptor component protein): ISO PMID:12391170
- Gtf3a (general transcription factor III A): ISO PMID:23031840
- Gtf3c1 (general transcription factor III C 1): ISO PMID:23031840
- Gtf3c2 (general transcription factor IIIC, polypeptide 2, beta): ISO PMID:23031840
- Gtf3c3 (general transcription factor IIIC, polypeptide 3): ISO PMID:23031840
- Gtf3c4 (general transcription factor IIIC, polypeptide 4): ISO PMID:23031840
- Gtf3c5 (general transcription factor IIIC, polypeptide 5): ISO PMID:23031840
- Gtf3c6 (general transcription factor IIIC, polypeptide 6, alpha): ISO PMID:23031840
- Maf1 (MAF1 homolog, negative regulator of RNA polymerase III): ISO PMID:23031840; ISO PMID:23165150
- Polr1c (polymerase (RNA) I polypeptide C): ISO PMID:12391170; ISO PMID:20890107
- Polr1d (polymerase (RNA) I polypeptide D): ISO PMID:12391170; ISO PMID:20890107
- Polr2e (polymerase (RNA) II (DNA directed) polypeptide E): ISO PMID:12391170; ISO PMID:20890107
- Polr2f (polymerase (RNA) II (DNA directed) polypeptide F): ISO PMID:12391170; ISO PMID:20890107
- Polr2h (polymerase (RNA) II (DNA directed) polypeptide H): ISO PMID:12391170; ISO PMID:20890107
- Polr2k (polymerase (RNA) II (DNA directed) polypeptide K): ISO PMID:12391170; ISO PMID:20890107
- Polr2l (polymerase (RNA) II (DNA directed) polypeptide L): ISO PMID:12391170; ISO PMID:20890107
- Polr3a (polymerase (RNA) III (DNA directed) polypeptide A): ISO PMID:12391170; ISO PMID:20890107
- Polr3b (polymerase (RNA) III (DNA directed) polypeptide B): ISO PMID:12391170; ISO PMID:20890107
- Polr3c (polymerase (RNA) III (DNA directed) polypeptide C): ISO PMID:12391170; ISO PMID:20890107
- Polr3d (polymerase (RNA) III (DNA directed) polypeptide D): ISO PMID:12391170; ISO PMID:20890107
- Polr3e (polymerase (RNA) III (DNA directed) polypeptide E): ISO PMID:12391170; ISO PMID:20890107
- Polr3f (polymerase (RNA) III (DNA directed) polypeptide F): ISO PMID:12391170; ISO PMID:20890107
- Polr3g (polymerase (RNA) III (DNA directed) polypeptide G): ISO PMID:12391170; ISO PMID:20890107
- Polr3gl (polymerase (RNA) III (DNA directed) polypeptide G like): ISO PMID:20890107
- Polr3h (polymerase (RNA) III (DNA directed) polypeptide H): ISO PMID:12391170; ISO PMID:20890107
- Polr3k (polymerase (RNA) III (DNA directed) polypeptide K): ISO PMID:12391170; ISO PMID:20890107
- Pou2f1 (POU domain, class 2, transcription factor 1): ISO PMID:20890107
- Rb1 (RB transcriptional corepressor 1): ISO PMID:23063750
- Snapc1 (small nuclear RNA activating complex, polypeptide 1): ISO PMID:23031840
- Snapc2 (small nuclear RNA activating complex, polypeptide 2): ISO PMID:23031840
- Snapc3 (small nuclear RNA activating complex, polypeptide 3): ISO PMID:23031840
- Snapc4 (small nuclear RNA activating complex, polypeptide 4): ISO PMID:23031840
- Snapc5 (small nuclear RNA activating complex, polypeptide 5): ISO PMID:23031840
- Sub1 (SUB1 homolog, transcriptional regulator): ISO PMID:23128323; ISO PMID:23165150
- Tbp (TATA box binding protein): ISO PMID:20890107; ISO PMID:23031840
- Zfp143 (zinc finger protein 143): ISO PMID:20890107

Further genes annotated to more specific terms (19):
Clp1, Elac1, Elac2, Pop1, Pop4, Pop5, Pop7, Rpp14, Rpp21, Rpp25, Rpp30, Rpp38, Rpp40, Rtcb, Ssb, Tsen15, Tsen2, Tsen34, Tsen54

Identifier: PW:0000128
Parent terms: is a eukaryotic RNA polymerase transcription pathway
Child terms with annotated genes: tRNA maturation pathway (19)
